Methanobacterium subterraneum A8p
=================================

Carbohydrate-active enzymes of this genome, by CAZy family (locus or protein name [GenBank protein]).
Taxonomy ID: 59277
Lineage: cellular organisms; Archaea; Methanobacteriati; Methanobacteriota; Methanomada group; Methanobacteria; Methanobacteriales; Methanobacteriaceae; Methanobacterium
GlycosylTransferases (GT) in 33 proteins

GT1 (1): BK009_05060 [AUB60106.1]
GT2 (17): BK009_05125 [AUB60117.1]; BK009_04500 [AUB60004.1]; BK009_03955 [AUB61436.1]; BK009_06260 [AUB60323.1]; BK009_06205 [AUB60314.1]; BK009_02695 [AUB59678.1]; BK009_03975 [AUB59907.1]; BK009_06240 [AUB60320.1]; BK009_03980 [AUB59908.1]; BK009_05140 [AUB60120.1]; BK009_06215 [AUB60316.1]; BK009_05120 [AUB60116.1]; BK009_01845 [AUB59532.1]; BK009_02735 [AUB59685.1]; BK009_02670 [AUB59673.1]; BK009_02705 [AUB59680.1]; BK009_05145 [AUB60121.1]
GT2+GT1 (1): BK009_06135 [AUB60301.1]
GT4 (9): BK009_02710 [AUB59681.1]; BK009_01870 [AUB59535.1]; BK009_02700 [AUB59679.1]; BK009_03970 [AUB59906.1]; BK009_05135 [AUB60119.1]; BK009_02725 [AUB59683.1]; BK009_05155 (fragment) [AUB60123.1]; BK009_02720 [AUB59682.1]; BK009_02730 [AUB59684.1]
GT20 (1): BK009_06545 [AUB60374.1]
GT28 (1): BK009_11520 [AUB61243.1]
GT66 (1): BK009_06390 [AUB60349.1]
GT81 (1): BK009_09000 [AUB60798.1]